Organism: Enterocloster lavalensis. Proteins placed by automatic annotation (unreviewed entries).

Sub-pathway: D-glyceraldehyde 3-phosphate and acetaldehyde from 2-deoxy-alpha-D-ribose 1-phosphate
Step 2 of 2: deoxyribose-phosphate aldolase (EC 4.1.2.4). Genes: deoC (SAMN05216313_104115, A0A1I0DE31), deoC (SAMN05216313_10596, A0A1I0DVA3), deoC (SAMN05216313_105107, A0A1I0DVX1), deoC (SAMN05216313_11014, A0A1I0FY72), deoC (SAMN05216313_12318, A0A1I0IQF6)
  2-deoxy-D-ribose 5-phosphate = D-glyceraldehyde 3-phosphate + acetaldehyde [RHEA:12821]

Pathway: 2-deoxy-D-ribose 1-phosphate degradation (carbohydrate degradation) in Enterocloster lavalensis.
